Atrazine degradation - Annamia dubia NIES-4383
KEGG pathway adq00791
Organism: Annamia dubia NIES-4383
The steps and any description are KEGG's general ones. This genome's genes are matched to them by orthology.
Only part of this genome's gene assignments is listed here.
Class: Metabolism > Xenobiotics biodegradation and metabolism

Reactions
  Urea => CO2. Urea + H2O <=> CO2 + 2 Ammonia (R00131, EC 3.5.1.5). Catalysed by urease subunit alpha: ureC (Anndu_02500).
  Urea => HCO3-. Urea + 2 H2O <=> HCO3- + 2 Ammonia (R13420, EC 3.5.1.5). Catalysed by urease subunit alpha: ureC.
